A KEGG organism pathway
Organism: Streptomyces explomaris (Prokaryotes > Bacteria > Actinomycetota > Streptomyces)
The steps and any description are KEGG's general ones. This genome's genes are matched to them by orthology.
Only part of this genome's gene assignments is listed here.

Reactions
* Acetyl-CoA <=> Acetyl phosphate. Acetyl-CoA + Orthophosphate <=> CoA + Acetyl phosphate (R00230, EC 2.3.1.8). Catalysed by phosphate acetyltransferase: pta (SLV14_002419).
* L-Cysteate => Taurine. L-Cysteate <=> Taurine + CO2 (R01682, EC 4.1.1.15). Catalysed by glutamate decarboxylase: SLV14_003447.
* L-Glutamate => 2-Oxoglutarate. L-Glutamate + NAD+ + H2O <=> 2-Oxoglutarate + Ammonia + NADH + H+ (R00243, EC 1.4.1.2). Catalysed by glutamate dehydrogenase: SLV14_004968.
* L-Alanine <=> Pyruvate. L-Alanine + NAD+ + H2O <=> Pyruvate + Ammonia + NADH + H+ (R00396, EC 1.4.1.1). Catalysed by alanine dehydrogenase: ald (SLV14_006151).
* 3-Sulfino-L-alanine => Hypotaurine. 3-Sulfino-L-alanine <=> Hypotaurine + CO2 (R02466, EC 4.1.1.15). Catalysed by glutamate decarboxylase: SLV14_003447.

The pathway described above: Taurine and hypotaurine metabolism - Streptomyces explomaris
KEGG pathway sexp00430
Class: Metabolism > Metabolism of other amino acids

Modules complete in this genome
* Phosphate acetyltransferase-acetate kinase pathway, acetyl-CoA => acetate (M00579)
